Organism: Ciona intestinalis. Proteins placed by automatic annotation (unreviewed entries).

Sub-pathway: malonyl-CoA from acetyl-CoA
Step 1 of 1: biotin carboxylase (EC 6.3.4.14); acetyl-CoA carboxylase (EC 6.4.1.2). Genes: ENSCING00000002850.3 (F6SZW6)
  N(6)-biotinyl-L-lysyl-[protein] + hydrogencarbonate + ATP = N(6)-carboxybiotinyl-L-lysyl-[protein] + ADP + phosphate + H(+) [RHEA:13501]
  hydrogencarbonate + acetyl-CoA + ATP = malonyl-CoA + ADP + phosphate + H(+) [RHEA:11308]

Pathway: malonyl-CoA biosynthesis (lipid metabolism) in Ciona intestinalis.
